One subsystem of AGORA2 Anaerococcus jeddahensis DSM 100537, a genome-scale metabolic model of Anaerococcus jeddahensis DSM 100537, version 2.01: 6 reactions and 3 genes.

1. NAD-dependent threonine 4-phosphate dehydrogenase, EC 1.1.1.262
   Nicotinamide adenine dinucleotide + O-Phospho-4-hydroxy-L-threonine ⇌ 2-Amino-3-oxo-4-phosphonooxybutyrate + proton + Nicotinamide adenine dinucleotide - reduced  (cytosol)
   Genes: BN2087_RS00880

2. Pyridoxine biosynthesis glutamine amidotransferase, EC 2.4.2.-
   Glyceraldehyde 3-phosphate + L-glutamine + D-ribulose 5-phosphate(2-) → L-glutamate + 3 Water + proton + hydrogenphosphate + Pyridoxal 5-phosphate  (cytosol)
   Genes: BN2087_RS08320

3. 4-(phosphonooxy)threonine:NAD oxidoreductase
   Nicotinamide adenine dinucleotide + O-Phospho-4-hydroxy-L-threonine ⇌ 3-Amino-2-oxopropyl phosphate + Carbon dioxide + Nicotinamide adenine dinucleotide - reduced  (cytosol)
   Genes: BN2087_RS00880

4. Pyridoxamine Kinase, EC 2.7.1.35
   ATP + Pyridoxamine → ADP + proton + Pyridoxamine 5-phosphate  (cytosol)
   Genes: BN2087_RS03615

5. Pyridoxal Kinase, EC 2.7.1.35
   ATP + Pyridoxal → ADP + proton + Pyridoxal 5-phosphate  (cytosol)
   Genes: BN2087_RS03615

6. Pyridoxine Kinase, EC 2.7.1.35
   ATP + Pyridoxine → ADP + proton + Pyridoxine 5-phosphate  (cytosol)
   Genes: BN2087_RS03615

Genes: BN2087_RS00880, BN2087_RS08320, BN2087_RS03615

Subsystem: Vitamin B6 metabolism